Organism: Malikia granosa. Proteins placed by automatic annotation (unreviewed entries).

Sub-pathway: (S)-tetrahydrodipicolinate from L-aspartate
Step 1 of 4: aspartate kinase (EC 2.7.2.4). Genes: C6P64_03810 (A0A2S9K7L5)
  L-aspartate + ATP = 4-phospho-L-aspartate + ADP [RHEA:23776]
Step 2 of 4: aspartate-semialdehyde dehydrogenase (EC 1.2.1.11). Genes: asd (C6P64_04065, A0A2S9K7N1)
  L-aspartate 4-semialdehyde + phosphate + NADP(+) = 4-phospho-L-aspartate + NADPH + H(+) [RHEA:24284]
Step 3 of 4: 4-hydroxy-tetrahydrodipicolinate synthase (EC 4.3.3.7). Genes: dapA (C6P64_08235, A0A2S9K580)
  L-aspartate 4-semialdehyde + pyruvate = (2S,4S)-4-hydroxy-2,3,4,5-tetrahydrodipicolinate + H2O + H(+) [RHEA:34171]
Step 4 of 4: 4-hydroxy-tetrahydrodipicolinate reductase (EC 1.17.1.8). Genes: dapB (C6P64_03150, A0A2S9K8E5)
  (S)-2,3,4,5-tetrahydrodipicolinate + NADP(+) + H2O = (2S,4S)-4-hydroxy-2,3,4,5-tetrahydrodipicolinate + NADPH + H(+) [RHEA:35331]
  (S)-2,3,4,5-tetrahydrodipicolinate + NAD(+) + H2O = (2S,4S)-4-hydroxy-2,3,4,5-tetrahydrodipicolinate + NADH + H(+) [RHEA:35323]

Sub-pathway: LL-2,6-diaminopimelate from (S)-tetrahydrodipicolinate (succinylase route)
Step 1 of 3: 2,3,4,5-tetrahydropyridine-2,6-dicarboxylate N-succinyltransferase (EC 2.3.1.117). Genes: dapD (C6P64_14505, A0A2S9K207)
  (S)-2,3,4,5-tetrahydrodipicolinate + succinyl-CoA + H2O = (S)-2-succinylamino-6-oxoheptanedioate + CoA [RHEA:17325]
Step 3 of 3: succinyl-diaminopimelate desuccinylase (EC 3.5.1.18). Genes: dapE (C6P64_14495, A0A2S9K228)
  N-succinyl-(2S,6S)-2,6-diaminopimelate + H2O = (2S,6S)-2,6-diaminopimelate + succinate [RHEA:22608]

Sub-pathway: DL-2,6-diaminopimelate from LL-2,6-diaminopimelate
Step 1 of 1: diaminopimelate epimerase (EC 5.1.1.7). Genes: dapF (C6P64_00830, A0A2S9K9I2)
  (2S,6S)-2,6-diaminopimelate = meso-2,6-diaminopimelate [RHEA:15393]

Sub-pathway: L-lysine from DL-2,6-diaminopimelate
Step 1 of 1: diaminopimelate decarboxylase (EC 4.1.1.20). Genes: lysA (C6P64_01795, A0A2S9K8X5)
  meso-2,6-diaminopimelate + H(+) = L-lysine + CO2 [RHEA:15101]

Pathway: L-lysine biosynthesis via DAP pathway (amino-acid biosynthesis) in Malikia granosa.
